MapMan bin: Protein biosynthesis > translation initiation > Pre-Initiation Complex (PIC) module > eIF2 Met-tRNA binding factor activity > eIF2 Met-tRNA binding factor complex > eIF2-alpha component activity > regulatory protein (GCN20) of eIF2-alpha kinase activity
Species: Cucumis sativus
Database: MapMan bin assignment (MapMan store resource 536)
Identifier: 17.3.1.2.1.1.4
Parent bin: Protein biosynthesis > translation initiation > Pre-Initiation Complex (PIC) module > eIF2 Met-tRNA binding factor activity > eIF2 Met-tRNA binding factor complex > eIF2-alpha component activity

Genes assigned to this bin (1):
- csav3_5g001980
